Oxidative phosphorylation - Luteipulveratus mongoliensis
KEGG pathway lmoi00190
Organism: Luteipulveratus mongoliensis (Prokaryotes > Bacteria > Actinomycetota > Luteipulveratus)
Projected from a reference pathway through KEGG orthologs, so not all of it need apply to this organism.
Class: Metabolism > Energy metabolism

## Reactions
- Succinate + Quinone => Fumarate + Hydroquinone. Quinone + Succinate <=> Hydroquinone + Fumarate (R02164, EC 1.3.5.1). Catalysed by succinate dehydrogenase flavoprotein subunit: sdhA (VV02_10010), sdhA (VV02_10025); succinate dehydrogenase iron-sulfur subunit: VV02_10015, VV02_10030; succinate dehydrogenase cytochrome b subunit: VV02_10020.
- Ubiquinone + NADH + H+ => Ubiquinol + NAD+. Ubiquinone + NADH + H+ + 4 H+ <=> Ubiquinol + NAD+ + 4 H+ (R11945, EC 7.1.1.2). Catalysed by NADH-quinone oxidoreductase subunit A: VV02_22145; NADH-quinone oxidoreductase subunit B: VV02_21895, VV02_22140; NADH-quinone oxidoreductase subunit C: VV02_21890, VV02_22135; NADH-quinone oxidoreductase subunit D: VV02_22130, VV02_23120; NADH-quinone oxidoreductase subunit F: VV02_22120; NADH-quinone oxidoreductase subunit G: VV02_22115; NADH-quinone oxidoreductase subunit H: VV02_21885, VV02_22110; NADH-quinone oxidoreductase subunit I: VV02_21820, VV02_22105; NADH-quinone oxidoreductase subunit J: VV02_21815, VV02_22100; NADH-quinone oxidoreductase subunit K: VV02_21810, VV02_22095; NADH-quinone oxidoreductase subunit L: VV02_21805, VV02_22090; NADH-quinone oxidoreductase subunit M: VV02_21800, VV02_22085; NADH-quinone oxidoreductase subunit N: VV02_21795, VV02_22080.

## Other genes on the map
- VV02_25400: cytochrome BD ubiquinol oxidase subunit I [K00425; EC 7.1.1.7]
- VV02_25405: cytochrome C oxidase assembly protein [K00426; EC 7.1.1.7]
- VV02_07150: polyphosphate kinase [K00937; EC 2.7.4.1]
- VV02_23185: inorganic pyrophosphatase [K01507; EC 3.6.1.1]
- VV02_19495: F-type H+-transporting ATPase subunit a [K02108]
- VV02_19485: F-type H+-transporting ATPase subunit b [K02109]
- VV02_19490: F-type H+-transporting ATPase subunit c [K02110]
- VV02_19475: ATP synthase F0F1 subunit alpha [K02111; EC 7.1.2.2, 7.2.2.1]
- VV02_19465: ATP F0F1 synthase subunit beta [K02112; EC 7.1.2.2, 7.2.2.1]
- VV02_19480: F-type H+-transporting ATPase subunit delta [K02113]
- VV02_19445: F-type H+-transporting ATPase subunit epsilon [K02114]
- VV02_19470: F-type H+-transporting ATPase subunit gamma [K02115]
- VV02_14605: protoheme IX farnesyltransferase [K02257; EC 2.5.1.141]
- VV02_14615: cytochrome oxidase assembly protein [K02259; EC 1.17.99.9]
- VV02_16995: cytochrome C oxidase subunit I [K02274; EC 7.1.1.9]
- VV02_17000: cytochrome C oxidase subunit II [K02275; EC 7.1.1.9]
- VV02_16955: cytochrome B561 [K02276; EC 7.1.1.9]
- VV02_16065: dehydrogenase [K03885; EC 1.6.5.9]
- VV02_19920: NADH dehydrogenase [K03885; EC 1.6.5.9]
- VV02_16960: cystathionine beta-lyase [K03889; EC 7.1.1.8]
- VV02_16965: ubiquinol-cytochrome C reductase [K03890; EC 7.1.1.8]
- VV02_16970: ubiquinol-cytochrome c reductase cytochrome b subunit [K03891; EC 7.1.1.8]
- VV02_11365: polyphosphate kinase [K22468; EC 2.7.4.34]
- VV02_16990: cytochrome C oxidase subunit IV [K27109; EC 7.1.1.9]

## Modules complete in this genome
- Cytochrome bc1 complex respiratory unit (M00151)
- Cytochrome c oxidase, prokaryotes (M00155)
- F-type ATPase, prokaryotes and chloroplasts (M00157)
